Protein lipoylation via endogenous pathway in Sphingobacterium corticibacter

Class: Protein modification. Proteins placed by automatic annotation (unreviewed entries).

Sub-pathway: protein N(6)-(lipoyl)lysine from octanoyl-[acyl-carrier-protein]
Step 1 of 2: lipoyl(octanoyl) transferase (EC 2.3.1.181). Genes: lipB (DC487_07225, A0A2T8HJV2)
  octanoyl-[ACP] + L-lysyl-[protein] = N(6)-octanoyl-L-lysyl-[protein] + holo-[ACP] + H(+) [RHEA:17665]
Step 2 of 2: lipoyl synthase (EC 2.8.1.8). Genes: lipA (DC487_00050, A0A2T8HKS7)
  [[Fe-S] cluster scaffold protein carrying a second [4Fe-4S](2+) cluster] + N(6)-octanoyl-L-lysyl-[protein] + 2 oxidized [2Fe-2S]-[ferredoxin] + 2 S-adenosyl-L-methionine + 4 H(+) = [[Fe-S] cluster scaffold protein] + N(6)-[(R)-dihydrolipoyl]-L-lysyl-[protein] + 4 Fe(3+) + 2 hydrogen sulfide + 2 5'-deoxyadenosine + 2 L-methionine + 2 reduced [2Fe-2S]-[ferredoxin] [RHEA:16585]
